Cyanoamino acid metabolism - Botrytis cinerea (gray mold)
KEGG pathway bfu00460
Organism: Botrytis cinerea (gray mold) (Eukaryotes > Fungi > Ascomycetes > Leotiomycetes)
The steps and any description are KEGG's general ones. This genome's genes are matched to them by orthology.
Class: Metabolism > Metabolism of other amino acids

[Reactions]
* Hydrogen cyanide => Formamide. Formamide <=> Hydrogen cyanide + H2O (R01408, EC 4.2.1.66). Catalysed by cyanide hydratase: BCIN_12g06180.
* Formamide => Ammonia. Formamide + H2O <=> Formate + Ammonia (R00524, EC 3.5.1.49). Catalysed by formamidase: BCIN_02g06860.
* alpha-Aminopropiononitrile => Alanine. alpha-Aminopropiononitrile + 2 H2O <=> Alanine + Ammonia (R03542, EC 3.5.5.1). Catalysed by nitrilase: BCIN_13g05670, BCIN_04g06870, BCIN_03g02900, BCIN_02g03010, BCIN_02g00360, BCIN_14g00790, BCIN_05g04960.
* gamma-Amino-gamma-cyanobutanoate => Glutamate. gamma-Amino-gamma-cyanobutanoate + 2 H2O <=> Glutamate + Ammonia (R01887, EC 3.5.5.1). Catalysed by nitrilase: BCIN_13g05670, BCIN_04g06870, BCIN_03g02900, BCIN_02g03010, BCIN_02g00360, BCIN_14g00790, BCIN_05g04960.
* L-Asparagine => L-Aspartate. L-Asparagine + H2O <=> L-Aspartate + Ammonia (R00485, EC 3.5.1.1). Catalysed by L-asparaginase: BCIN_16g00050, BCIN_09g01040.
* 3-Cyano-L-alanine => gamma-Glutamyl-beta-cyanoalanine. 3-Cyano-L-alanine + L-Glutamate <=> gamma-Glutamyl-beta-cyanoalanine + H2O (R03970, EC 2.3.2.2). Catalysed by gamma-glutamyltranspeptidase / glutathione hydrolase: BCIN_04g06770, BCIN_09g02910, BCIN_09g07010.
* 3-Aminopropiononitrile => gamma-Glutamyl-beta-aminopropiononitrile. 3-Aminopropiononitrile + L-Glutamate <=> gamma-Glutamyl-beta-aminopropiononitrile + H2O (R03971, EC 2.3.2.2). Catalysed by gamma-glutamyltranspeptidase / glutathione hydrolase: BCIN_04g06770, BCIN_09g02910, BCIN_09g07010.
* Dhurrin => (S)-4-Hydroxymandelonitrile. Dhurrin + H2O <=> (S)-4-Hydroxymandelonitrile + beta-D-Glucose (R10035, EC 3.2.1.21). Catalysed by beta-glucosidase: BCIN_10g02650, BCIN_07g06700; beta-glucosidase: BCIN_09g02640, BCIN_09g04850, BCIN_06g04840, BCIN_12g02830, BCIN_10g05590, BCIN_14g00480, BCIN_15g02440, BCIN_09g06990, BCIN_05g07270, BCIN_03g08710, Bcsap1 (BCIN_09g05460), BCIN_08g06830, BCIN_10g05630.
* Glycine <=> L-Serine. 5,10-Methylenetetrahydrofolate + Glycine + H2O <=> Tetrahydrofolate + L-Serine (R00945, EC 2.1.2.1). Catalysed by glycine hydroxymethyltransferase: Bcshm2 (BCIN_02g08600), BCIN_04g00550.
* Prunasin => Mandelonitrile. Prunasin + H2O <=> Mandelonitrile + D-Glucose (R02558, EC 3.2.1.21). Catalysed by beta-glucosidase: BCIN_10g02650, BCIN_07g06700; beta-glucosidase: BCIN_09g02640, BCIN_09g04850, BCIN_06g04840, BCIN_12g02830, BCIN_10g05590, BCIN_14g00480, BCIN_15g02440, BCIN_09g06990, BCIN_05g07270, BCIN_03g08710, Bcsap1, BCIN_08g06830, BCIN_10g05630.
* Amygdalin => Prunasin. Prunasin + D-Glucose <=> Amygdalin + H2O (R02985, EC 3.2.1.21). Catalysed by beta-glucosidase: BCIN_10g02650, BCIN_07g06700; beta-glucosidase: BCIN_09g02640, BCIN_09g04850, BCIN_06g04840, BCIN_12g02830, BCIN_10g05590, BCIN_14g00480, BCIN_15g02440, BCIN_09g06990, BCIN_05g07270, BCIN_03g08710, Bcsap1, BCIN_08g06830, BCIN_10g05630.
* Lotaustralin => (2R)-2-Hydroxy-2-methylbutanenitrile. Lotaustralin + H2O <=> (2R)-2-Hydroxy-2-methylbutanenitrile + beta-D-Glucose (R10039, EC 3.2.1.21). Catalysed by beta-glucosidase: BCIN_10g02650, BCIN_07g06700; beta-glucosidase: BCIN_09g02640, BCIN_09g04850, BCIN_06g04840, BCIN_12g02830, BCIN_10g05590, BCIN_14g00480, BCIN_15g02440, BCIN_09g06990, BCIN_05g07270, BCIN_03g08710, Bcsap1, BCIN_08g06830, BCIN_10g05630.
* Linamarin => Acetone cyanohydrin. Linamarin + H2O <=> Acetone cyanohydrin + beta-D-Glucose (R10040, EC 3.2.1.21). Catalysed by beta-glucosidase: BCIN_10g02650, BCIN_07g06700; beta-glucosidase: BCIN_09g02640, BCIN_09g04850, BCIN_06g04840, BCIN_12g02830, BCIN_10g05590, BCIN_14g00480, BCIN_15g02440, BCIN_09g06990, BCIN_05g07270, BCIN_03g08710, Bcsap1, BCIN_08g06830, BCIN_10g05630.
